Fatty Acid Metabolism in Actinobacillus suis ATCC 33415
Subsystem of EMBL GEMs Actinobacillus suis ATCC 33415, a genome-scale metabolic model of Actinobacillus suis ATCC 33415. It holds 5 reactions.
The model file names no subsystems; reactions are grouped by the subsystem or pathway that their identifiers have in BiGG, VMH, KEGG or MetaCyc, so a group may be only a fragment of its pathway.

1. Fatty acid oxidation (tetradecanoate) (FAO1)
   ATP + 7 CoA + 6 FAD + 6 H2O + 6 NAD+ + Tetradecanoate (n-C14:0) -> 7 Acetyl-CoA + AMP + 6 FADH2 + 6 H+ + 6 NADH + Diphosphate  (cytosol)

2. FAO10
   ATP + 9 CoA + 7 FAD + 8 H2O + 8 NAD+ + Octadecenoate (n-C18:1) -> 9 Acetyl-CoA + AMP + 7 FADH2 + 8 H+ + 8 NADH + Diphosphate  (cytosol)

3. FAO11
   ATP + 8 CoA + 6 FAD + 7 H2O + Hexadecenoate (n-C16:1) + 7 NAD+ -> 8 Acetyl-CoA + AMP + 6 FADH2 + 7 H+ + 7 NADH + Diphosphate  (cytosol)

4. Fatty acid oxidation (octadecanoate) (FAO3)
   ATP + 9 CoA + 8 FAD + 8 H2O + 8 NAD+ + Octadecanoate (n-C18:0) -> 9 Acetyl-CoA + AMP + 8 FADH2 + 8 H+ + 8 NADH + Diphosphate  (cytosol)

5. PLCD
   H2O + Phosphatidyl 1D myo inositol -> 1,2-Diacyl-sn-glycerol (dihexadecanoyl, n-C16:0) + H+ + 1D-myo-Inositol 1-phosphate  (cytosol)